Organism: Carlito syrichta. Proteins placed by automatic annotation (unreviewed entries).

Member: leukotriene-A4 hydrolase (EC 3.3.2.6). Genes: LTA4H (A0A1U7STA1)
  leukotriene A4 + H2O = leukotriene B4 [RHEA:22324]

Pathway: leukotriene B4 biosynthesis (lipid metabolism) in Carlito syrichta.
